External stimuli response > drought > stomatal closure signalling
Lotus japonicus, MapMan bin assignment (PLAZA 5.0)

Identifier: 26.5.1
Parent bin: External stimuli response > drought
Child terms with annotated genes: External stimuli response > drought > stomatal closure signalling > histone methylase (CAU1/PRMT5) (1); External stimuli response > drought > stomatal closure signalling > calcium sensor (CAS) (1)

External stimuli response > drought > stomatal closure signalling > histone methylase (CAU1/PRMT5) (1):
- Lj1g0007461

External stimuli response > drought > stomatal closure signalling > calcium sensor (CAS) (1):
Lj4g0027030
